Hopanoid biosynthesis in Nocardia nova SH22a

Class: Secondary metabolite biosynthesis. Proteins placed by automatic annotation (unreviewed entries).

Other members. Genes: NONO_c55610 (W5TSY1)
